AGORA2 Lascolabacillus massiliensis DSM 100190: Respiration
Organism: Lascolabacillus massiliensis DSM 100190
11 reactions and 4 genes.
Reactions are grouped by the subsystem they have in other AGORA2 strains.

- ADP [cytoplasm] + 4 H+ [periplasm] + phosphate [cytoplasm] ⇌ ATP [cytoplasm] + H2O [cytoplasm] + 3 H+ [cytoplasm]. ATP synthase (four protons for one ATP), periplasmatic (EC 3.6.3.14), no gene assigned.
- 2 H+ [cytoplasm] + 0.5 O2 [cytoplasm] + Ubiquinol-8 [cytoplasm] → H2O [cytoplasm] + 2 H+ [periplasm] + Ubiquinone-8 [cytoplasm]. cytochrome oxidase bd (ubiquinol-8: 2 protons), periplasmatic, no gene assigned.
- Hydrogen [cytoplasm] + 2 H+ [cytoplasm] + Ubiquinone-8 [cytoplasm] → 2 H+ [periplasm] + Ubiquinol-8 [cytoplasm]. hydrogenase (ubiquinone-8: 2 protons), periplasmatic, no gene assigned.
- H+ + NADH + Ubiquinone-8 → NAD+ + Ubiquinol-8 in the cytoplasm. NADH dehydrogenase (ubiquinone-8 ) (EC 1.6.5.3), encoded by BN1354_RS05935 or BN1354_RS04855.
- 2-Demethylmenaquinone 8 + H+ + NADH → 2-Demethylmenaquinol 8 + NAD+ in the cytoplasm. NADH dehydrogenase (demethylmenaquinone-8 & 0 protons) (EC 1.6.5.3), encoded by BN1354_RS05935 or BN1354_RS04855.
- 2 H+ [cytoplasm] + Nitrate [cytoplasm] + Ubiquinol-8 [cytoplasm] → H2O [cytoplasm] + 2 H+ [periplasm] + Nitrite [cytoplasm] + Ubiquinone-8 [cytoplasm]. Nitrate reductase (Ubiquinol-8), periplasmatic, no gene assigned.
- 6 Ferricytochrome c + 2 H2O + Ammonium ⇌ 6 Ferrocytochrome C + 8 H+ + Nitrite in the cytoplasm. Cytochrome c nitrite reductase (EC 1.7.2.2), encoded by BN1354_RS00360.
- ATP + Diphosphate → ADP + triphosphate(5-) in the cytoplasm. polyphosphate kinase, encoded by BN1354_RS00645.
- ATP + phosphate ⇌ ADP + Diphosphate in the cytoplasm. polyphosphate kinase, encoded by BN1354_RS00645.
- 2 H+ [cytoplasm] + Menaquinol 8 [cytoplasm] + 0.5 O2 [cytoplasm] → H2O [cytoplasm] + 2 H+ [periplasm] + Menaquinone 8 [cytoplasm]. cytochrome oxidase bd (menaquinol-8: 2 protons), periplasmatic, no gene assigned.
- H+ + Menaquinone 8 + NADH → Menaquinol 8 + NAD+ in the cytoplasm. NADH dehydrogenase (menaquinone-8 & 0 protons) (EC 1.6.5.3), encoded by BN1354_RS05935 or BN1354_RS04855.